Organism: Triticum turgidum
Source: MapMan bin assignment (PLAZA 5.0)

Genes assigned to this bin (2):
- TRITD7Av1G269460
- TRITD7Bv1G221860

MapMan bin: RNA processing > RNA surveillance > exosome complex > associated co-factor activities > RNA degradation surveillance factor (SOP1)
Identifier: 16.4.1.2.4
Parent bin: RNA processing > RNA surveillance > exosome complex > associated co-factor activities
